Sulfate assimilation in Echeneis naucrates

Class: Sulfur metabolism. Proteins placed by automatic annotation (unreviewed entries).

Other members. Genes: LOC115055275 (A0A665X9E2), papss1 (A0A665XCZ8)
